# Multi-process regulation > phosphatidylinositol and inositol phosphate system > degradation

Organism: Brassica rapa
Source: MapMan bin assignment (PLAZA 5.0)

Multi-process regulation > phosphatidylinositol and inositol phosphate system > degradation > myo-inositol-1-phosphate phosphatase (2):
BraA06t23281Z, BraA03t12488Z

Multi-process regulation > phosphatidylinositol and inositol phosphate system > degradation > inositol-phosphate monophosphatase (IMPL) (1):
- BraA09t39036Z

Multi-process regulation > phosphatidylinositol and inositol phosphate system > degradation > inositol-polyphosphate 1-phosphatase (SAL) (2):
BraA06t26012Z, BraA09t36499Z

Multi-process regulation > phosphatidylinositol and inositol phosphate system > degradation > 5-phosphatase activities (26):
- BraA01t00950Z
- BraA02t04829Z
- BraA02t06772Z
- BraA02t08269Z
- BraA02t09292Z
- BraA03t09572Z
- BraA03t11307Z
- BraA03t11664Z
- BraA03t12072Z
- BraA03t14183Z
- BraA04t17984Z
- BraA04t18336Z
- BraA05t19819Z
- BraA05t20308Z
- BraA05t21280Z
- BraA06t26124Z
- BraA07t30697Z
- BraA07t30915Z
- BraA07t31351Z
- BraA08t35541Z
- BraA08t35547Z
- BraA09t40912Z
- BraA09t42064Z
- BraA10t42688Z
- BraA10t42706Z
- BraA10t42901Z

Multi-process regulation > phosphatidylinositol and inositol phosphate system > degradation > phosphoinositide 3-phosphatase (PTEN) (6):
- BraA01t03605Z
- BraA03t13881Z
- BraA04t16874Z
- BraA05t21860Z
- BraA07t29696Z
- BraA09t41554Z

Multi-process regulation > phosphatidylinositol and inositol phosphate system > degradation > phosphatidylinositol 3-phosphate phosphatase (MTM) (3):
BraA01t04242Z, BraA02t04817Z, BraA10t45202Z

Multi-process regulation > phosphatidylinositol and inositol phosphate system > degradation > SAC phosphoinositide phosphatase activities (16):
BraA01t02234Z, BraA02t05596Z, BraA09t40637Z, BraA03t10340Z, BraA01t03989Z, BraA09t36667Z, BraA09t41417Z, BraA07t30125Z, BraA10t44000Z, BraA05t22335Z, BraA08t34775Z, BraA09t41415Z, BraA01t02251Z, BraA09t41414Z, BraA07t29185Z, BraA09t39922Z

Multi-process regulation > phosphatidylinositol and inositol phosphate system > degradation > phosphatidylinositol phospholipase C (PI-PLC) (16):
- BraA06t25060Z
- BraA03t11482Z
- BraA10t43677Z
- BraA09t40344Z
- BraA02t05836Z
- BraA04t18502Z
- BraA01t04342Z
- BraA10t43676Z
- BraA10t43674Z
- BraA05t19603Z
- BraA06t27767Z
- BraA03t10520Z
- BraA05t19862Z
- BraA04t16548Z
- BraA02t05839Z
- BraA05t20538Z

Identifier: 27.5.2
Parent bin: Multi-process regulation > phosphatidylinositol and inositol phosphate system
Child terms with annotated genes: Multi-process regulation > phosphatidylinositol and inositol phosphate system > degradation > myo-inositol-1-phosphate phosphatase (2); Multi-process regulation > phosphatidylinositol and inositol phosphate system > degradation > inositol-phosphate monophosphatase (IMPL) (1); Multi-process regulation > phosphatidylinositol and inositol phosphate system > degradation > inositol-polyphosphate 1-phosphatase (SAL) (2); Multi-process regulation > phosphatidylinositol and inositol phosphate system > degradation > 5-phosphatase activities (26); Multi-process regulation > phosphatidylinositol and inositol phosphate system > degradation > phosphoinositide 3-phosphatase (PTEN) (6); Multi-process regulation > phosphatidylinositol and inositol phosphate system > degradation > phosphatidylinositol 3-phosphate phosphatase (MTM) (3); Multi-process regulation > phosphatidylinositol and inositol phosphate system > degradation > SAC phosphoinositide phosphatase activities (16); Multi-process regulation > phosphatidylinositol and inositol phosphate system > degradation > phosphatidylinositol phospholipase C (PI-PLC) (16)
